# Cell cycle organisation > mitosis and meiosis > metaphase to anaphase transition > Anaphase-Promoting Complex/Cyclosome (APC/C)-dependent ubiquitination > APC/C E3 ubiquitin protein ligase complex > arc lamp subcomplex > component APC8

Organism: Pisum sativum
Source: MapMan bin assignment (PLAZA 5.0)

Genes assigned to this bin (1):
- Psat4g146120

Identifier: 13.3.3.1.1.2.4
Parent bin: Cell cycle organisation > mitosis and meiosis > metaphase to anaphase transition > Anaphase-Promoting Complex/Cyclosome (APC/C)-dependent ubiquitination > APC/C E3 ubiquitin protein ligase complex > arc lamp subcomplex
